N(7)-methylguanine-tRNA biosynthesis in Lodderomyces metapsilosis

Class: tRNA modification. Proteins placed by automatic annotation (unreviewed entries).

Member: tRNA (guanine(46)-N(7))-methyltransferase (EC 2.1.1.33). Genes: TRM8 (I9W82_004001, A0A8H7ZG75)
  guanosine(46) in tRNA + S-adenosyl-L-methionine = N(7)-methylguanosine(46) in tRNA + S-adenosyl-L-homocysteine [RHEA:42708]
Other members. Genes: I9W82_003229 (A0A8H7ZIR7)
